# Amino acid metabolism > aspartate group amino acid biosynthesis > aspartate-derived amino acids > methionine > S-methylmethionine cycle > homocysteine S-methyltransferase

Organism: Solanum lycopersicum
Source: MapMan bin assignment (MapMan store resource 539)

Genes assigned to this bin (2):
- LOC101251816 (homocysteine S-methyltransferase 2)
- Solyc09g065520

Identifier: 4.2.2.6.3.1
Parent bin: Amino acid metabolism > aspartate group amino acid biosynthesis > aspartate-derived amino acids > methionine > S-methylmethionine cycle
